# LOC104806904 targets (part 1 of 2)

Organism: Tarenaya hassleriana
Source: PlantRegMap
Method: promoter motif matches that lie in conserved elements or pass the FunTFBS conservation filter

Targets with a functional binding site (FunTFBS) (825):
LOC104810070, LOC104816692, LOC104802475, LOC104820407, TRNAS-GCU, LOC104808915, LOC104812626, LOC104803583, LOC104813281, LOC104817114, LOC104812964, LOC104816241, LOC104827396, LOC104805798, LOC104798970, LOC104806497, LOC104802713, LOC104813472, LOC104803218, LOC104825723, LOC104819447, LOC104810514, LOC104824872, LOC104812863, LOC104800228,
LOC104808801, LOC104825425, LOC104798965, LOC104812570, LOC104806203, LOC104811185, LOC104807128, LOC104824355, LOC104816116, LOC104805167, LOC104810619, LOC104806939, LOC104807454, LOC104813567, LOC104826448, LOC104805254, LOC104821778, LOC104798882, LOC104824231, LOC104801287, LOC104808192, LOC104822535, LOC104814893, LOC104816270, LOC104823947,
LOC104808592, LOC104807921, LOC104818340, LOC104822376, LOC104823125, LOC104823862, LOC104815480, LOC104811401, LOC104798503, LOC104798333, LOC104799956, LOC104806318, LOC104814668, LOC104807355, LOC104803278, LOC104823986, LOC104801141, LOC104805902, LOC104801982, LOC104825481, LOC104813595, LOC104815267, LOC104808815, LOC104814541, LOC104807771,
LOC104810522, LOC104826957, LOC104826402, LOC104807333, LOC104816111, LOC104812994, LOC104799040, LOC104826186, LOC104798978, LOC104800137, LOC104823627, LOC104817050, LOC104816028, LOC104807004, LOC104820796, LOC104813300, LOC104826956, LOC104805522, LOC104823489, LOC104801201, LOC104799529, LOC104808571, LOC104817777, LOC104823660, LOC104821578,
LOC104802460, LOC104821655, LOC104822856, LOC104824888, LOC104802874, LOC104820013, LOC104808374, LOC104807931, LOC104810438, LOC104803607, LOC104827241, LOC104807583, LOC104810989, LOC104827108, LOC104801993, LOC104808641, LOC104817221, LOC104814438, LOC104811004, LOC104815012, LOC104817477, LOC104826642, LOC104826281, LOC104799310, LOC104814974,
LOC104810836, LOC104813329, LOC104805393, LOC104807101, LOC104808754, LOC104821544, LOC104800952, LOC104814101, LOC104804146, LOC104804583, LOC104824294, LOC104801712, LOC104803111, LOC104805403, LOC104820025, LOC104814927, LOC104805287, LOC104812564, LOC104800722, LOC104817208, LOC104820901, LOC104822046, LOC104814658, LOC104803838, LOC104814539,
LOC104802639, LOC104818727, LOC104820526, LOC104800931, LOC104816109, LOC104816172, LOC104827397, LOC104813543, LOC104820890, LOC104814588, LOC104804636, LOC104827505, LOC104822919, LOC104805849, LOC104804037, LOC104800477, LOC104804582, LOC104825146, LOC104810342, LOC104822350, LOC104807366, LOC104809726, LOC104804063, LOC104810998, LOC104799072,
LOC104801635, LOC104818312, LOC104817198, LOC104824029, LOC104808818, LOC104823453, LOC104801027, LOC104824413, LOC104825768, LOC104804124, LOC104808056, LOC104807706, LOC104801805, LOC104826316, LOC104801699, LOC104809104, LOC104800525, LOC104804626, LOC104807332, LOC104803741, LOC104799075, LOC104813361, LOC104812679, LOC104827235, LOC104821751,
LOC104803962, LOC104809722, LOC104820274, LOC104816820, LOC104812967, LOC104812210, LOC104823329, LOC104812394, LOC104800591, LOC104812169, LOC104808799, LOC104825288, LOC104805485, LOC104820176, LOC104822625, LOC104825865, LOC104809973, LOC104817948, LOC104801599, LOC104804010, LOC104813443, LOC104824270, LOC104798857, LOC104826617, LOC104817899,
LOC104816002, LOC104812981, LOC104809198, LOC104818647, LOC104803402, LOC104809298, LOC104820035, LOC104813963, LOC104824269, LOC104820770, LOC104801946, LOC104817370, LOC104823271, LOC104807393, LOC104821087, LOC104817681, LOC104820299, LOC104812777, LOC104818500, LOC104810127, LOC104802281, LOC104798498, LOC104804378, LOC104820552, LOC104817367,
LOC104806474, LOC104818213, LOC104804049, LOC104817812, LOC104827156, LOC104810886, LOC104798544, LOC104815615, LOC104814941, LOC104825336, LOC104800817, LOC104802420, LOC104810365, LOC104811704, LOC104820818, LOC104802884, LOC104825568, LOC104812467, LOC104807750, LOC104824773, LOC104806675, LOC104813577, LOC104799831, LOC104806909, LOC104823650,
LOC104813188, LOC104822057, LOC104807759, LOC104827027, LOC104799081, LOC104821635, LOC104812724, LOC104811563, LOC104802886, LOC104822004, LOC104801772, LOC104803608, LOC104826318, LOC104801070, LOC104801704, LOC104820091, LOC104825134, LOC104812200, LOC104811003, LOC104824412, LOC104824627, LOC104816082, LOC104813328, LOC104812963, LOC104817818,
LOC104803485, LOC104801122, LOC104799469, LOC104804384, LOC104818360, LOC104827349, LOC104810947, LOC104802066, LOC104819714, LOC104813520, LOC104817291, LOC104821648, LOC104809063, LOC104802299, LOC104824509, LOC104824932, LOC104812681, LOC104804250, LOC104801053, LOC104826113, LOC104825887, LOC104804404, LOC104818583, LOC104822654, LOC104818105,
LOC104808440, LOC104812741, LOC104827113, LOC104822800, LOC104821084, LOC104814493, LOC104823741, LOC104806125, LOC104813627, LOC104817757, LOC104801331, LOC104819425, LOC104814276, LOC104827617, LOC104809431, LOC104807707, LOC104803939, LOC104812980, LOC104799296, LOC104801404, LOC104800644, LOC104801388, LOC104824445, LOC104814834, LOC104810437,
LOC104813538, LOC104808058, LOC104802046, LOC104806966, LOC104825620, LOC104814679, LOC104826717, LOC104820012, LOC104820709, LOC104812783, LOC104814315, LOC104799590, LOC104811400, LOC104814372, LOC104821608, LOC104820579, LOC104812876, LOC104801291, LOC104814562, LOC104818941, LOC104812387, TRNAR-CCU, LOC104821387, LOC104807132, LOC104804091,
LOC104809615, LOC104804226, LOC104803824, LOC104815339, LOC104812993, LOC104825874, LOC104825861, LOC104816371, LOC104815475, LOC104799077, LOC104820262, LOC104799549, LOC104822107, LOC104804615, LOC104804017, LOC104821500, LOC104819718, LOC104824393, LOC104820784, LOC104820298, LOC104823946, LOC104815275, LOC104807358, LOC104827029, LOC104807714,
LOC104798589, LOC104806269, LOC104805216, LOC104807548, LOC104822962, LOC104806693, LOC104825925, LOC104801848, LOC104812379, LOC104814342, LOC104808538, LOC104812162, LOC104823524, LOC104809233, LOC104821689, LOC104818465, LOC104817470, LOC104812292, LOC104806427, LOC104825063, LOC104807506, LOC104824687, LOC104799167, LOC104809312, LOC104799144,
LOC104825167, LOC104820372, LOC104818680, LOC104802260, LOC104814892, LOC104801639, LOC104815134, LOC104799472, LOC104802513, LOC104804805, LOC104813849, LOC104804595, LOC104812440, LOC104822012, LOC104825256, LOC104817360, LOC104818168, LOC104810936, LOC104803528, LOC104807050, LOC104826585, LOC104808025, LOC104822022, LOC104807818, LOC104800757,
LOC104822574, LOC104804630, LOC104820055, LOC104821477, LOC104824045, LOC104826280, LOC104817080, LOC104818814, LOC104806807, LOC104817826, TRNAR-ACG, LOC104825314, LOC104806899, LOC104805444, LOC104816072, LOC104810362, LOC104800812, LOC104821658, LOC104799611, LOC104823331, LOC104818342, LOC104813176, LOC104798441, LOC104821645, LOC104800824,
LOC104811930, LOC104823589, LOC104820118, LOC104814708, LOC104817769, LOC104808191, LOC104802760, LOC104820111, LOC104813003, LOC104798338, LOC104799885, LOC104819591, LOC104826315, LOC104816544, LOC104799758, LOC104818421, LOC104822067, LOC104805130, LOC104827563, LOC104805400, LOC104814571, LOC104811074, LOC104800951, LOC104803601, LOC104808859,
LOC104826745, LOC104801366, LOC104798977, LOC104807323, LOC104804444, LOC104826774, LOC104826419, LOC104798499, LOC104801425, LOC104802727, LOC104809938, LOC104806157, LOC104811470, LOC104822657, LOC104801256, LOC104807139, LOC104807424, LOC104806331, LOC104803222, LOC104827485, LOC104805493, LOC104824618, LOC104803816, LOC104825651, LOC104807357,
LOC104806500, LOC104802792, LOC104815662, LOC104811607, LOC104798494, LOC104808598, LOC104799225, LOC104810554, LOC104819660, LOC104824712, LOC104808535, LOC104822019, LOC104821394, LOC104806299, LOC104825543, LOC104816765, LOC104811857, LOC104807669, LOC104800445, LOC104799319, LOC104819821, LOC104827656, LOC104808971, LOC104821468, LOC104802809,
LOC104820011, LOC104821274, LOC104808251, LOC104827687, LOC104822324, LOC104806759, LOC104812813, LOC104818881, LOC104806038, LOC104798741, LOC104802737, LOC104813309, LOC104810300, LOC104821695, LOC104822801, LOC104799741, LOC104801123, LOC104801458, LOC104806364, LOC104821991, LOC104816543, LOC104816909, LOC104810479, LOC104818671, LOC104819276,
LOC104822570, LOC104821367, TRNAV-AAC, LOC104811943, LOC104814220, LOC104812815, LOC104800490, LOC104801564, LOC104816094, LOC104826509, LOC104821970, LOC104804028, LOC104823669, LOC104812060, LOC104820819, LOC104807584, LOC104821102, LOC104823165, LOC104826967, LOC104817898, LOC104805311, LOC104819096, LOC104803802, LOC104802076, LOC104801996,
LOC104820625, LOC104816599, LOC104822062, LOC104799145, LOC104806369, LOC104815768, LOC104803725, LOC104807065, LOC104827288, LOC104826743, LOC104812082, LOC104815476, TRNAE-CUC, LOC104815202, LOC104809960, LOC104801690, LOC104816607, LOC104805551, LOC104816560, LOC104823948, LOC104807361, LOC104808669, LOC104801637, LOC104819754, LOC104826197,
LOC104818424, LOC104807803, LOC104826697, LOC104801379, LOC104810415, LOC104803948, LOC104801506, LOC104802640, LOC104812232, LOC104815693, LOC104814283, LOC104811063, LOC104799671, LOC104817272, LOC104823552, LOC104805916, LOC104816642, LOC104815492, LOC104818794, LOC104812128, LOC104807069, LOC104811771, LOC104818124, LOC104812890, LOC104803900,
LOC104819713, LOC104799593, TRNAI-AAU, LOC104817407, LOC104803518, LOC104798399, LOC104823411, LOC104819782, LOC104801142, LOC104826750, LOC104802843, LOC104818417, LOC104819072, LOC104813393, LOC104826754, LOC104807422, LOC104815159, LOC104813615, LOC104801392, LOC104822687, LOC104816266, LOC104822571, LOC104813781, LOC104809250, LOC104813291,
LOC104801363, LOC104825847, LOC104817932, LOC104814655, LOC104819063, LOC104804206, LOC104800600, LOC104802803, LOC104799843, LOC104803046, LOC104800592, LOC104814830, LOC104818776, LOC104809581, LOC104814418, LOC104822834, LOC104817463, LOC104820669, LOC104806760, LOC104799769, LOC104823344, LOC104803109, LOC104808636, LOC104800955, LOC104799747,
LOC104823495, LOC104810894, LOC104820993, LOC104823433, LOC104826341, LOC104821878, LOC104803502, LOC104827012, LOC104815867, LOC104820138, LOC104812217, LOC104816198, LOC104821855, LOC104816243, LOC104799105, LOC104813192, LOC104816626, LOC104808897, LOC104821507, LOC104799533, LOC104826443, LOC104808944, LOC104800628, LOC104812463, LOC104821217,
LOC104798918, LOC104810304, LOC104824265, LOC104812817, LOC104802352, LOC104817169, LOC104804350, LOC104814980, LOC104809918, LOC104824279, LOC104817775, LOC104816114, LOC104821417, LOC104812803, LOC104811738, LOC104798634, LOC104825383, LOC104820104, LOC104820034, LOC104803826, LOC104818865, LOC104808079, LOC104798919, LOC104817382, LOC104806270,
LOC104817212, LOC104819802, LOC104825208, LOC104806695, LOC104816807, LOC104804251, LOC104827647, LOC104807935, LOC104815028, LOC104825155, LOC104817695, LOC104820999, LOC104801762, LOC104820995, LOC104822304, LOC104798818, LOC104803949, LOC104818007, LOC104804549, LOC104806647, LOC104809087, LOC104817227, LOC104813445, LOC104799183, LOC104808057,
LOC104813147, LOC104819288, LOC104801810, LOC104819636, LOC104812457, LOC104809043, LOC104813310, LOC104822543, LOC104810485, LOC104799214, LOC104815307, LOC104805132, LOC104810799, LOC104814338, LOC104810907, LOC104815981, LOC104825222, LOC104810896, LOC104801726, LOC104805430, LOC104822038, LOC104798648, LOC104800599, LOC104802432, LOC104817340,
LOC104816886, LOC104827565, LOC104827403, LOC104804347, LOC104804806, LOC104822904, LOC104810245, LOC104821771, LOC104799954, LOC104806776, LOC104800456, LOC104826219, LOC104812884, LOC104803322, LOC104820651, LOC104801050, LOC104825188, LOC104826629, LOC104801032, LOC104802848, LOC104806648, LOC104818023, LOC104824264, LOC104824797, LOC104808781

Targets with a motif in a conserved element (1779):
LOC104798325, LOC104798340, LOC104798344, LOC104798348, LOC104798361, LOC104798394, LOC104798420, LOC104798432, LOC104798444, LOC104798446, LOC104798464, LOC104798468, LOC104798469, LOC104798490, LOC104798510, LOC104798525, LOC104798530, LOC104798541, LOC104798575, LOC104798615, LOC104798637, LOC104798737, LOC104798755, LOC104798770, LOC104798781,
LOC104798788, LOC104798790, LOC104798797, LOC104798833, LOC104798884, LOC104798892, LOC104798897, LOC104798928, LOC104798964, LOC104798994, LOC104798997, LOC104799043, LOC104799109, LOC104799121, LOC104799149, LOC104799178, LOC104799191, LOC104799199, LOC104799202, LOC104799203, LOC104799205, LOC104799228, LOC104799245, LOC104799251, LOC104799252,
LOC104799253, LOC104799267, LOC104799277, LOC104799311, LOC104799327, LOC104799335, LOC104799351, LOC104799352, LOC104799362, LOC104799363, LOC104799431, LOC104799475, LOC104799476, LOC104799480, LOC104799481, LOC104799486, LOC104799490, LOC104799497, LOC104799505, LOC104799509, LOC104799601, LOC104799630, LOC104799748, LOC104799752, LOC104799753,
LOC104799756, LOC104799774, LOC104799775, LOC104799846, LOC104799856, LOC104799901, LOC104799905, LOC104799908, LOC104799910, LOC104799940, LOC104799945, LOC104799969, LOC104799970, LOC104800014, LOC104800044, LOC104800048, LOC104800071, LOC104800085, LOC104800112, LOC104800115, LOC104800117, LOC104800143, LOC104800162, LOC104800163, LOC104800165,
LOC104800188, LOC104800194, LOC104800195, LOC104800199, LOC104800208, LOC104800247, LOC104800274, LOC104800279, LOC104800280, LOC104800287, LOC104800300, LOC104800303, LOC104800326, LOC104800347, LOC104800352, LOC104800366, LOC104800383, LOC104800384, LOC104800386, LOC104800405, LOC104800446, LOC104800458, LOC104800466, LOC104800470, LOC104800471,
LOC104800485, LOC104800504, LOC104800510, LOC104800512, LOC104800527, LOC104800537, LOC104800560, LOC104800573, LOC104800576, LOC104800586, LOC104800593, LOC104800604, LOC104800620, LOC104800642, LOC104800681, LOC104800709, LOC104800710, LOC104800733, LOC104800760, LOC104800775, LOC104800783, LOC104800787, LOC104800788, LOC104800818, LOC104800820,
LOC104800877, LOC104800879, LOC104800915, LOC104800918, LOC104800922, LOC104800923, LOC104800926, LOC104800943, LOC104800958, LOC104800961, LOC104800966, LOC104800972, LOC104800992, LOC104801008, LOC104801038, LOC104801065, LOC104801081, LOC104801095, LOC104801096, LOC104801099, LOC104801114, LOC104801116, LOC104801155, LOC104801158, LOC104801160,
LOC104801179, LOC104801180, LOC104801210, LOC104801223, LOC104801225, LOC104801226, LOC104801228, LOC104801249, LOC104801250, LOC104801263, LOC104801264, LOC104801278, LOC104801311, LOC104801317, LOC104801345, LOC104801350, LOC104801374, LOC104801380, LOC104801409, LOC104801454, LOC104801460, LOC104801463, LOC104801498, LOC104801547, LOC104801554,
LOC104801563, LOC104801584, LOC104801595, LOC104801601, LOC104801640, LOC104801671, LOC104801677, LOC104801732, LOC104801767, LOC104801776, LOC104801789, LOC104801853, LOC104801873, LOC104801875, LOC104801878, LOC104801879, LOC104801893, LOC104801935, LOC104801977, LOC104801994, LOC104801995, LOC104802003, LOC104802015, LOC104802026, LOC104802030,
LOC104802062, LOC104802084, LOC104802100, LOC104802115, LOC104802146, LOC104802159, LOC104802187, LOC104802188, LOC104802189, LOC104802226, LOC104802239, LOC104802246, LOC104802248, LOC104802253, LOC104802256, LOC104802268, LOC104802271, LOC104802307, LOC104802308, LOC104802316, LOC104802324, LOC104802344, LOC104802362, LOC104802381, LOC104802388,
LOC104802423, LOC104802437, LOC104802446, LOC104802448, LOC104802450, LOC104802462, LOC104802483, LOC104802490, LOC104802518, LOC104802532, LOC104802549, LOC104802573, LOC104802595, LOC104802598, LOC104802631, LOC104802669, LOC104802689, LOC104802691, LOC104802699, LOC104802704, LOC104802709, LOC104802722, LOC104802734, LOC104802766, LOC104802776,
LOC104802780, LOC104802781, LOC104802785, LOC104802787, LOC104802818, LOC104802835, LOC104802838, LOC104802853, LOC104802858, LOC104802870, LOC104802904, LOC104802916, LOC104802936, LOC104802938, LOC104802943, LOC104802951, LOC104802956, LOC104802971, LOC104802984, LOC104802987, LOC104803012, LOC104803022, LOC104803039, LOC104803043, LOC104803048,
LOC104803055, LOC104803085, LOC104803099, LOC104803100, LOC104803108, LOC104803110, LOC104803126, LOC104803141, LOC104803152, LOC104803207, LOC104803229, LOC104803235, LOC104803236, LOC104803238, LOC104803280, LOC104803320, LOC104803391, LOC104803426, LOC104803433, LOC104803450, LOC104803482, LOC104803491, LOC104803497, LOC104803500, LOC104803504,
LOC104803511, LOC104803539, LOC104803557, LOC104803613, LOC104803626, LOC104803645, LOC104803649, LOC104803650, LOC104803651, LOC104803669, LOC104803674, LOC104803678, LOC104803695, LOC104803706, LOC104803713, LOC104803720, LOC104803721, LOC104803747, LOC104803755, LOC104803756, LOC104803766, LOC104803773, LOC104803805, LOC104803810, LOC104803814,
LOC104803820, LOC104803825, LOC104803827, LOC104803829, LOC104803832, LOC104803841, LOC104803857, LOC104803897, LOC104803904, LOC104803973, LOC104803990, LOC104803997, LOC104804042, LOC104804046, LOC104804048, LOC104804051, LOC104804100, LOC104804148, LOC104804152, LOC104804155, LOC104804176, LOC104804187, LOC104804189, LOC104804193, LOC104804218,
LOC104804227, LOC104804258, LOC104804264, LOC104804271, LOC104804283, LOC104804314, LOC104804319, LOC104804321, LOC104804327, LOC104804330, LOC104804341, LOC104804385, LOC104804406, LOC104804417, LOC104804425, LOC104804438, LOC104804459, LOC104804485, LOC104804501, LOC104804548, LOC104804554, LOC104804566, LOC104804597, LOC104804611, LOC104804619,
LOC104804621, LOC104804691, LOC104804692, LOC104804714, LOC104804716, LOC104804747, LOC104804753, LOC104804758, LOC104804781, LOC104804799, LOC104804821, LOC104804836, LOC104804841, LOC104804871, LOC104804875, LOC104804904, LOC104804908, LOC104805079, LOC104805085, LOC104805095, LOC104805114, LOC104805116, LOC104805125, LOC104805127, LOC104805137,
LOC104805147, LOC104805149, LOC104805166, LOC104805190, LOC104805203, LOC104805210, LOC104805230, LOC104805238, LOC104805260, LOC104805276, LOC104805343, LOC104805345, LOC104805373, LOC104805391, LOC104805402, LOC104805412, LOC104805458, LOC104805459, LOC104805461, LOC104805488, LOC104805519, LOC104805521, LOC104805527, LOC104805530, LOC104805573,
LOC104805587, LOC104805601, LOC104805638, LOC104805639, LOC104805652, LOC104805658, LOC104805710, LOC104805711, LOC104805713, LOC104805715, LOC104805716, LOC104805733, LOC104805771, LOC104805781, LOC104805810, LOC104805819, LOC104805874, LOC104805888, LOC104805891, LOC104805908, LOC104805917, LOC104805924, LOC104805959, LOC104806008, LOC104806111

Product: protein BASIC PENTACYSTEINE6-like
